Membrane Lipid Metabolism in Roseomonas rosea DSM 14916
Subsystem of EMBL GEMs Roseomonas rosea DSM 14916, a genome-scale metabolic model of Roseomonas rosea DSM 14916. It holds 49 reactions and 40 genes.
The model file names no subsystems; reactions are grouped by the subsystem or pathway that their identifiers have in BiGG, VMH, KEGG or MetaCyc, so a group may be only a fragment of its pathway.

- Butanoyl-CoA + FAD <-> Crotonoyl-CoA + FADH2 in the cytosol. Acyl-CoA dehydrogenase (butanoyl-CoA) (EC 1.3.99.3), encoded by WP_073130305.1 or WP_073131182.1 or WP_073132382.1 or WP_073133131.1 or WP_073136507.1 or WP_073137422.1 or WP_073139451.1.
- (S)-3-Hydroxybutanoyl-CoA <-> Crotonoyl-CoA + H2O in the cytosol. 3-hydroxyacyl-CoA dehydratase (3-hydroxybutanoyl-CoA) (EC 4.2.1.55), encoded by WP_073131245.1 or WP_073133969.1 or WP_073134565.1 or WP_073135010.1 or WP_073135012.1 or WP_073135937.1 or WP_073137117.1 or WP_073137225.1 or WP_073140028.1.
- FAD + Hexanoyl-CoA (n-C6:0CoA) <-> FADH2 + Trans-Hex-2-enoyl-CoA in the cytosol. Acyl-CoA dehydrogenase (hexanoyl-CoA) (EC 1.3.99.3), encoded by WP_073130305.1 or WP_073131182.1 or WP_073132382.1 or WP_073133131.1 or WP_073136507.1 or WP_073137422.1 or WP_073139451.1.
- (S)-3-Hydroxyhexanoyl-CoA <-> H2O + Trans-Hex-2-enoyl-CoA in the cytosol. 3-hydroxyacyl-CoA dehydratase (3-hydroxyhexanoyl-CoA) (EC 4.2.1.74), encoded by WP_073131245.1 or WP_073135010.1 or WP_073135012.1 or WP_073135937.1 or WP_073137117.1 or WP_073137225.1 or WP_073140028.1.
- FAD + Octanoyl-CoA (n-C8:0CoA) <-> FADH2 + Trans-Oct-2-enoyl-CoA in the cytosol. Acyl-CoA dehydrogenase (octanoyl-CoA) (EC 1.3.99.3), encoded by WP_073130305.1 or WP_073131182.1 or WP_073132382.1 or WP_073133131.1 or WP_073137422.1 or WP_073139451.1.
- (S)-3-Hydroxyoctanoyl-CoA <-> H2O + Trans-Oct-2-enoyl-CoA in the cytosol. 3-hydroxyacyl-CoA dehydratase (3-hydroxyoctanoyl-CoA) (EC 4.2.1.74), encoded by WP_073131245.1 or WP_073135010.1 or WP_073135012.1 or WP_073135937.1 or WP_073137117.1 or WP_073137225.1 or WP_073140028.1.
- Decanoyl-CoA (n-C10:0CoA) + FAD <-> Trans-Dec-2-enoyl-CoA + FADH2 in the cytosol. Acyl-CoA dehydrogenase (decanoyl-CoA) (EC 1.3.99.3), encoded by WP_073130305.1 or WP_073131182.1 or WP_073132382.1 or WP_073133131.1 or WP_073137422.1 or WP_073139451.1.
- (S)-3-Hydroxydecanoyl-CoA <-> Trans-Dec-2-enoyl-CoA + H2O in the cytosol. 3-hydroxyacyl-CoA dehydratase (3-hydroxydecanoyl-CoA) (EC 4.2.1.74), encoded by WP_073131245.1 or WP_073135010.1 or WP_073135012.1 or WP_073135937.1 or WP_073137117.1 or WP_073137225.1 or WP_073140028.1.
- Dodecanoyl-CoA (n-C12:0CoA) + FAD -> Trans-Dodec-2-enoyl-CoA + FADH2 in the cytosol. Acyl-CoA dehydrogenase (dodecanoyl-CoA) (EC 1.3.99.3), encoded by WP_073130305.1 or WP_073131182.1 or WP_073132382.1 or WP_073133131.1 or WP_073137422.1 or WP_073139451.1.
- (S)-3-Hydroxydodecanoyl-CoA <-> Trans-Dodec-2-enoyl-CoA + H2O in the cytosol. 3-hydroxyacyl-CoA dehydratase (3-hydroxydodecanoyl-CoA) (EC 4.2.1.74), encoded by WP_073131245.1 or WP_073135010.1 or WP_073135012.1 or WP_073135937.1 or WP_073137117.1 or WP_073137225.1 or WP_073140028.1.
- FAD + Tetradecanoyl-CoA (n-C14:0CoA) <-> FADH2 + Trans-Tetradec-2-enoyl-CoA in the cytosol. Acyl-CoA dehydrogenase (tetradecanoyl-CoA) (EC 1.3.99.3), encoded by WP_073130305.1 or WP_073131182.1 or WP_073132382.1 or WP_073133131.1 or WP_073137422.1 or WP_073139451.1.
- Tetradecenoyl-CoA (n-C14:1CoA) <-> Trans-Tetradec-2-enoyl-CoA in the cytosol. 3-cis-2-trans-enoyl-CoA isomerase (EC 5.3.3.8), encoded by WP_073135010.1 or WP_073135012.1 or WP_073135937.1 or WP_073136860.1 or WP_073137117.1 or WP_073137225.1 or WP_073140028.1.
- (S)-3-Hydroxytetradecanoyl-CoA <-> H2O + Trans-Tetradec-2-enoyl-CoA in the cytosol. 3-hydroxyacyl-CoA dehydratase (3-hydroxytetradecanoyl-CoA) (EC 4.2.1.74), encoded by WP_073131245.1 or WP_073135010.1 or WP_073135012.1 or WP_073135937.1 or WP_073137117.1 or WP_073137225.1 or WP_073140028.1.
- FAD + Stearoyl-CoA (n-C18:0CoA) <-> FADH2 + Trans-Octadec-2-enoyl-CoA in the cytosol. Acyl-CoA dehydrogenase (octadecanoyl-CoA), encoded by WP_073130305.1 or WP_073131182.1 or WP_073132382.1 or WP_073133131.1 or WP_073137422.1 or WP_073139451.1.
- Octadecenoyl-CoA (n-C18:1CoA) <-> Trans-Octadec-2-enoyl-CoA in the cytosol. 3-cis-2-trans-enoyl-CoA isomerase (EC 5.3.3.8), encoded by WP_073135010.1 or WP_073135012.1 or WP_073135937.1 or WP_073136860.1 or WP_073137117.1 or WP_073137225.1 or WP_073140028.1.
- (S)-3-Hydroxyoctadecanoyl-CoA <-> H2O + Trans-Octadec-2-enoyl-CoA in the cytosol. 3-hydroxyacyl-CoA dehydratase (3-hydroxyoctadecanoyl-CoA) (EC 4.2.1.134), encoded by WP_073135010.1 or WP_073135012.1 or WP_073135937.1 or WP_073137117.1 or WP_073137225.1 or WP_073140028.1.
- Hexadecenoyl-CoA (n-C16:1CoA) <-> Trans-Hexadec-2-enoyl-CoA in the cytosol. 3-cis-2-trans-enoyl-CoA isomerase (EC 5.3.3.8), encoded by WP_073135010.1 or WP_073135012.1 or WP_073135937.1 or WP_073136860.1 or WP_073137117.1 or WP_073137225.1 or WP_073140028.1.
- FAD + Palmitoyl-CoA (n-C16:0CoA) <-> FADH2 + Trans-Hexadec-2-enoyl-CoA in the cytosol. Acyl-CoA dehydrogenase (hexadecanoyl-CoA) (EC 1.3.99.3), encoded by WP_073130305.1 or WP_073131182.1 or WP_073132382.1 or WP_073133131.1 or WP_073137422.1 or WP_073139451.1.
- (S)-3-Hydroxyhexadecanoyl-CoA <-> H2O + Trans-Hexadec-2-enoyl-CoA in the cytosol. 3-hydroxyacyl-CoA dehydratase (3-hydroxyhexadecanoyl-CoA) (EC 4.2.1.74), encoded by WP_073131245.1 or WP_073135010.1 or WP_073135012.1 or WP_073135937.1 or WP_073137117.1 or WP_073137225.1 or WP_073140028.1.
- 2 Acetyl-CoA <-> Acetoacetyl-CoA + CoA in the cytosol. Acetyl-CoA C-acetyltransferase (EC 2.3.1.9), encoded by WP_073130300.1 or WP_073132816.1 or WP_073133113.1 or WP_073135388.1 or WP_073139101.1.
- Acetoacetyl-CoA + H+ + NADH <-> (S)-3-Hydroxybutanoyl-CoA + NAD+ in the cytosol. 3-hydroxyacyl-CoA dehydrogenase (acetoacetyl-CoA) (EC 1.1.1.35), encoded by WP_073131421.1 or WP_086062520.1.
- (S)-3-Hydroxybutanoyl-CoA + NAD+ -> Acetoacetyl-CoA + H+ + NADH in the cytosol. 3-hydroxyacyl-CoA dehydrogenase (acetoacetyl-CoA) (EC 1.1.1.35), encoded by WP_073131747.1 or WP_073133969.1 or WP_073136860.1.
- Acetyl-CoA + Butanoyl-CoA <-> 3-Oxohexanoyl-CoA + CoA in the cytosol. Acetyl-CoA C-acyltransferase (butanoyl-CoA) (r) (EC 2.3.1.9), encoded by WP_073139101.1.
- 3-Oxohexanoyl-CoA + H+ + NADH <-> (S)-3-Hydroxyhexanoyl-CoA + NAD+ in the cytosol. 3-hydroxyacyl-CoA dehydrogenase (3-oxohexanoyl-CoA) (EC 1.1.1.35), encoded by WP_073131421.1 or WP_086062520.1.
- (S)-3-Hydroxyhexanoyl-CoA + NAD+ -> 3-Oxohexanoyl-CoA + H+ + NADH in the cytosol. 3-hydroxyacyl-CoA dehydrogenase (3-oxohexanoyl-CoA) (EC 1.1.1.35), encoded by WP_073131747.1 or WP_073136860.1.
- 3-Oxooctadecanoyl-CoA + CoA <-> Acetyl-CoA + Palmitoyl-CoA (n-C16:0CoA) in the cytosol. Acetyl-CoA acyltransferase (hexadecanoyl-CoA), (r), no gene assigned.
- Acetyl-CoA + ATP + Bicarbonate -> ADP + H+ + Malonyl-CoA + Phosphate in the cytosol. Acetyl-CoA carboxylase (EC 6.4.1.2), encoded by WP_073130203.1 and WP_073133111.1 and WP_073135862.1 and WP_073135863.1.
- Acyl carrier protein + Malonyl-CoA <-> CoA + Malonyl-[acyl-carrier protein] in the cytosol. Malonyl-CoA-ACP transacylase (EC 2.3.1.86), encoded by WP_073137017.1 or (WP_043830727.1 and WP_073137017.1).
- Acetoacetyl-ACP + 14 H+ + 4 Malonyl-[acyl-carrier protein] + 10 NADPH -> 4 Acyl carrier protein + 4 CO2 + Dodecanoyl-ACP (n-C12:0ACP) + 5 H2O + 10 NADP+ in the cytosol. Fatty acid biosynthesis (n-C12:0), encoded by WP_073132267.1 and WP_073137021.1 and WP_073137023.1 and WP_073139090.1.
- Acyl carrier protein + Acetyl-CoA <-> Acetyl-ACP + CoA in the cytosol. Acetyl-CoA ACP transacylase (EC 2.3.1.86), encoded by WP_073134884.1 or WP_073137023.1 or (WP_043830727.1 and WP_073134884.1).
- Acetyl-ACP + H+ + Malonyl-[acyl-carrier protein] -> Acyl carrier protein + Acetoacetyl-ACP + CO2 in the cytosol. Beta-ketoacyl-ACP synthase (EC 2.3.1.86), encoded by WP_073134884.1 or WP_073137023.1 or WP_073137875.1 or WP_073140305.1.
- Acetoacetyl-ACP + 17 H+ + 5 Malonyl-[acyl-carrier protein] + 12 NADPH -> 5 Acyl carrier protein + 5 CO2 + 6 H2O + Myristoyl-ACP (n-C14:0ACP) + 12 NADP+ in the cytosol. Fatty acid biosynthesis (n-C14:0), encoded by (WP_073132267.1 and WP_073134202.1 and WP_073138987.1 and WP_073140305.1) or (WP_073132267.1 and WP_073137021.1 and WP_073137023.1 and WP_073139090.1).
- Acetoacetyl-ACP + 20 H+ + 6 Malonyl-[acyl-carrier protein] + 14 NADPH -> 6 Acyl carrier protein + 6 CO2 + 7 H2O + 14 NADP+ + Palmitoyl-ACP (n-C16:0ACP) in the cytosol. Fatty acid biosynthesis (n-C16:0), encoded by (WP_073132267.1 and WP_073134202.1 and WP_073138987.1 and WP_073140305.1) or (WP_073132267.1 and WP_073137021.1 and WP_073137023.1 and WP_073139090.1).
- Acetoacetyl-ACP + 22 H+ + 7 Malonyl-[acyl-carrier protein] + 15 NADPH -> 7 Acyl carrier protein + 7 CO2 + 8 H2O + 15 NADP+ + Cis-octadec-11-enoyl-[acyl-carrier protein] (n-C18:1) in the cytosol. Fatty acid biosynthesis (n-C18:1), encoded by WP_073132267.1 and WP_073134202.1 and WP_073138987.1 and WP_073140305.1.
- Dodecanoyl-ACP (n-C12:0ACP) + 2 H+ + Malonyl-[acyl-carrier protein] + NADPH -> (R)-3-Hydroxytetradecanoyl-[acyl-carrier protein] + Acyl carrier protein + CO2 + NADP+ in the cytosol. 3-hydroxy-myristoyl-ACP synthesis, encoded by WP_073137021.1 and WP_073137023.1.
- Acetyl-CoA + H+ + Malonyl-[acyl-carrier protein] -> Acetoacetyl-ACP + CO2 + CoA in the cytosol. Beta-ketoacyl-ACP synthase (2) (EC 2.3.1.180), encoded by WP_073134884.1 or WP_073137023.1.
- H+ + Malonyl-[acyl-carrier protein] -> Acetyl-ACP + CO2 in the cytosol. Malonyl-ACP decarboxylase (EC 4.1.1.87), encoded by WP_073134884.1 or WP_073137023.1.
- 3-Oxooctanoyl-CoA + H+ + NADH <-> (S)-3-Hydroxyoctanoyl-CoA + NAD+ in the cytosol. 3-hydroxyacyl-CoA dehydrogenase (3-oxooctanoyl-CoA) (EC 1.1.1.35), encoded by WP_073131421.1 or WP_086062520.1.
- (S)-3-Hydroxyoctanoyl-CoA + NAD+ -> 3-Oxooctanoyl-CoA + H+ + NADH in the cytosol. 3-hydroxyacyl-CoA dehydrogenase (3-oxooctanoyl-CoA) (EC 1.1.1.35), encoded by WP_073131747.1 or WP_073136860.1.
- 3-Oxodecanoyl-CoA + H+ + NADH <-> (S)-3-Hydroxydecanoyl-CoA + NAD+ in the cytosol. 3-hydroxyacyl-CoA dehydrogenase (3-oxodecanoyl-CoA) (EC 1.1.1.35), encoded by WP_073131421.1 or WP_086062520.1.
- (S)-3-Hydroxydecanoyl-CoA + NAD+ -> 3-Oxodecanoyl-CoA + H+ + NADH in the cytosol. 3-hydroxyacyl-CoA dehydrogenase (3-oxodecanoyl-CoA) (EC 1.1.1.35), encoded by WP_073131747.1 or WP_073136860.1.
- 3-Oxododecanoyl-CoA + H+ + NADH <-> (S)-3-Hydroxydodecanoyl-CoA + NAD+ in the cytosol. 3-hydroxyacyl-CoA dehydrogenase (3-oxododecanoyl-CoA) (EC 1.1.1.35), encoded by WP_073131421.1 or WP_086062520.1.
- (S)-3-Hydroxydodecanoyl-CoA + NAD+ -> 3-Oxododecanoyl-CoA + H+ + NADH in the cytosol. 3-hydroxyacyl-CoA dehydrogenase (3-oxododecanoyl-CoA) (EC 1.1.1.35), encoded by WP_073131747.1 or WP_073136860.1.
- 3-Oxotetradecanoyl-CoA + H+ + NADH <-> (S)-3-Hydroxytetradecanoyl-CoA + NAD+ in the cytosol. 3-hydroxyacyl-CoA dehydrogenase (3-oxotetradecanoyl-CoA) (EC 1.1.1.35), encoded by WP_073131421.1 or WP_086062520.1.
- (S)-3-Hydroxytetradecanoyl-CoA + NAD+ -> 3-Oxotetradecanoyl-CoA + H+ + NADH in the cytosol. 3-hydroxyacyl-CoA dehydrogenase (3-oxotetradecanoyl-CoA) (EC 1.1.1.35), encoded by WP_073131747.1 or WP_073136860.1.
- 3-Oxohexadecanoyl-CoA + H+ + NADH <-> (S)-3-Hydroxyhexadecanoyl-CoA + NAD+ in the cytosol. 3-hydroxyacyl-CoA dehydrogenase (3-oxohexadecanoyl-CoA) (EC 1.1.1.35), encoded by WP_073131421.1 or WP_086062520.1.
- (S)-3-Hydroxyhexadecanoyl-CoA + NAD+ -> 3-Oxohexadecanoyl-CoA + H+ + NADH in the cytosol. 3-hydroxyacyl-CoA dehydrogenase (3-oxohexadecanoyl-CoA) (EC 1.1.1.35), encoded by WP_073131747.1 or WP_073136860.1.
- 3-Oxooctadecanoyl-CoA + H+ + NADH <-> (S)-3-Hydroxyoctadecanoyl-CoA + NAD+ in the cytosol. 3-hydroxyacyl-CoA dehydrogenase (3-oxooctadecanoyl-CoA), peroxisomal (EC 1.1.1.35), encoded by WP_073131421.1 or WP_086062520.1.
- (S)-3-Hydroxyoctadecanoyl-CoA + NAD+ -> 3-Oxooctadecanoyl-CoA + H+ + NADH in the cytosol. 3-hydroxyacyl-CoA dehydrogenase (3-oxooctadecanoyl-CoA) (EC 1.1.1.35), encoded by WP_073136860.1.